MapMan bin: Phytohormone action > brassinosteroid > conjugation and degradation > brassinosteroid hydroxylase (CYP72B)
Species: Cardamine hirsuta
Database: MapMan bin assignment (PLAZA 5.0)
Identifier: 11.3.3.2
Parent bin: Phytohormone action > brassinosteroid > conjugation and degradation

Genes assigned to this bin (1):
- CARHR118790
